Organism: Oryza sativa Japonica Group
Source: MapMan bin assignment (MapMan store resource 541)

Polypeptide (2):
- LOC107275286 (protein CASPARIAN STRIP INTEGRITY FACTOR 1)
- LOC4325117 (protein CASPARIAN STRIP INTEGRITY FACTOR 1)

Receptor (2):
LOC4337937, LOC4343304

MapMan bin: Phytohormone action > signalling peptides > NCRP (non-cysteine-rich-peptide) category > CIF-peptide activity
Identifier: 11.10.1.4
Parent bin: Phytohormone action > signalling peptides > NCRP (non-cysteine-rich-peptide) category
Child terms with annotated genes: Phytohormone action > signalling peptides > NCRP (non-cysteine-rich-peptide) category > CIF-peptide activity > CIF-precursor polypeptide (2); Phytohormone action > signalling peptides > NCRP (non-cysteine-rich-peptide) category > CIF-peptide activity > CIF/TWS1-peptide receptor (GSO) (2)
